Proteasomal Pup-dependent pathway in Bifidobacterium parmae

Class: Protein degradation. Proteins placed by automatic annotation (unreviewed entries).

Other members. Genes: Uis4E_0876 (A0A2N5J442)
